L-lysine degradation via saccharopine pathway in Acinetobacter ursingii ANC 3649

Class: Amino-acid degradation. Proteins placed by automatic annotation (unreviewed entries).

Sub-pathway: glutaryl-CoA from L-lysine
Step 6 of 6: dihydrolipoyllysine-residue succinyltransferase (EC 2.3.1.61). Genes: F942_01391 (N9DI12)
  N(6)-[(R)-dihydrolipoyl]-L-lysyl-[protein] + succinyl-CoA = N(6)-[(R)-S(8)-succinyldihydrolipoyl]-L-lysyl-[protein] + CoA [RHEA:15213]
